Nitrate reduction (assimilation) in Salicibibacter halophilus

Class: Nitrogen metabolism. Proteins placed by automatic annotation (unreviewed entries).

Other members. Genes: EPH95_11485 (A0A514LIN3)
